EMBL GEMs Marinilabilia salmonicolor JCM 21150: Arginine and proline metabolism
Organism: Marinilabilia salmonicolor JCM 21150
20 reactions and 19 genes.
The model file names no subsystems; reactions are grouped by the subsystem or pathway that their identifiers have in BiGG, VMH, KEGG or MetaCyc, so a group may be only a fragment of its pathway.

reaction | equation | compartment | EC | gene rule | PMID
4-aminobutyrate transaminase | 4-Aminobutanoate + 2-Oxoglutarate -> L-Glutamate + Succinic semialdehyde | cytosol | 2.6.1.19 | WP_010663152.1 | -
N-acetylglutamate synthase | Acetyl-CoA + L-Glutamate -> N-Acetyl-L-glutamate + CoA + H+ | cytosol | 2.3.1.1 | - | -
Acetylglutamate kinase | N-Acetyl-L-glutamate + ATP -> N-Acetyl-L-glutamyl 5-phosphate + ADP | cytosol | 2.7.2.8 | WP_010663333.1 | -
N-acetyl-g-glutamyl-phosphate reductase | N-Acetyl-L-glutamate 5-semialdehyde + NADP+ + Phosphate <-> N-Acetyl-L-glutamyl 5-phosphate + H+ + NADPH | cytosol | 1.2.1.38 | WP_010663340.1 | -
Acetylornithine transaminase | N2-Acetyl-L-ornithine + 2-Oxoglutarate <-> N-Acetyl-L-glutamate 5-semialdehyde + L-Glutamate | cytosol | 2.6.1.11 | WP_010663339.1 | -
N-acetylornithine deacetylase | N-Acetyl-L-glutamate 5-semialdehyde + H2O -> Acetate + L-Glutamate 5-semialdehyde | cytosol | - | WP_010663332.1 | -
L-glutamate 5-semialdehyde dehydratase (spontaneous) | L-Glutamate 5-semialdehyde -> 1-Pyrroline-5-carboxylate + H+ + H2O | cytosol | - | none (spontaneous) | -
1-pyrroline-5-carboxylate dehydrogenase | 1-Pyrroline-5-carboxylate + 2 H2O + NAD+ -> L-Glutamate + H+ + NADH | cytosol | 1.5.1.12 | WP_010664556.1 | -
Glutamate 5-kinase | ATP + L-Glutamate -> ADP + L-Glutamate 5-phosphate | cytosol | 2.7.2.11 | WP_010663336.1 | -
Glutamate-5-semialdehyde dehydrogenase | L-Glutamate 5-phosphate + H+ + NADPH -> L-Glutamate 5-semialdehyde + NADP+ + Phosphate | cytosol | 1.2.1.41 | WP_010663335.1 | -
Glutamate 5 semialdehyde dehydrogenase | L-Glutamate 5-phosphate + H+ + NADH -> L-Glutamate 5-semialdehyde + NAD+ + Phosphate | cytosol | 1.2.1.41 | WP_010663335.1 | -
Pyrroline-5-carboxylate reductase | 1-Pyrroline-5-carboxylate + 2 H+ + NADPH -> NADP+ + L-Proline | cytosol | 1.5.1.2 | WP_010663337.1 | -
Proline dehydrogenase | FAD + L-Proline -> 1-Pyrroline-5-carboxylate + FADH2 + H+ | cytosol | 1.5.99.8 | WP_010663251.1 | -
Acetylornithine deacetylase | N2-Acetyl-L-ornithine + H2O -> Acetate + Ornithine | cytosol | 3.5.1.16 | WP_010663332.1 | -
Ornithine carbamoyltransferase | Carbamoyl phosphate + Ornithine <-> L-Citrulline + H+ + Phosphate | cytosol | 2.1.3.3 | WP_010662835.1 or WP_010663334.1 | -
Argininosuccinate synthase | L-Aspartate + ATP + L-Citrulline -> AMP + N(omega)-(L-Arginino)succinate + H+ + Diphosphate | cytosol | 6.3.4.5 | WP_010663341.1 | -
Argininosuccinate lyase | N(omega)-(L-Arginino)succinate <-> L-Arginine + Fumarate | cytosol | 4.3.2.1 | WP_010663331.1 | -
Arginine decarboxylase | L-Arginine + H+ -> Agmatine + CO2 | cytosol | 4.1.1.19 | WP_010665384.1 | -
Aminopeptidase (pro-gly) | H2O + L-Prolinylglycine -> Glycine + L-Proline | cytosol | - | WP_010663085.1 or WP_010664998.1 | -
Carbamoyl-phosphate synthase (glutamine-hydrolysing) | 2 ATP + L-Glutamine + H2O + Bicarbonate -> 2 ADP + Carbamoyl phosphate + L-Glutamate + 2 H+ + Phosphate | cytosol | 6.3.5.5 | WP_010663344.1 or (WP_010663329.1 and WP_010663344.1) | -

Genes: WP_010663152.1, WP_010663333.1, WP_010663332.1, WP_010663339.1, WP_010663340.1, WP_010663085.1, WP_010664998.1, WP_010665384.1, WP_010663331.1, WP_010663341.1, WP_010663344.1, WP_010663329.1, WP_010663335.1, WP_010663336.1, WP_010662835.1, WP_010663334.1, WP_010664556.1, WP_010663337.1, WP_010663251.1